One subsystem of 1296.67 (emmamglass/ProbioticsAndWomensHealth), a genome-scale metabolic model of Mammaliicoccus sciuri: 9 reactions and 11 genes.
The model file names no subsystems; reactions are grouped by the subsystem or pathway that their identifiers have in BiGG, VMH, KEGG or MetaCyc, so a group may be only a fragment of its pathway.
The model names genes by KEGG entries, such as sscu:CEP64_01160. These are probably homologs, not this organism's own genes.

reaction | equation | compartment | EC | gene rule | PMID
L-Aspartate 1-Carboxy-Lyase (Beta-Alanine-Forming) | L-Aspartate + H+ -> beta-Alanine + CO2 | cytosol | 4.1.1.11, 4.1.1.15 | sscu:CEP64_01160 | -
3-aminopropanal:NAD+ oxidoreductase | 3-Aminopropanal + H2O + NAD <-> NADH + 2 H+ + beta-Alanine | cytosol | 1.2.1.-, 1.2.1.19, 1.2.1.3 | sscu:CEP64_02765 or sscu:CEP64_01055 or sscu:CEP64_03375 or sld:T261_0279 | -
Pantoate:Beta-Alanine Ligase (Amp-Forming) | Pantoate + ATP + beta-Alanine -> PAN + PPi + AMP + 2 H+ | cytosol | 6.3.2.1 | sscu:CEP64_10625 | -
3-Aminopropanoate:2-oxoglutarate aminotransferase | 2-Oxoglutarate + beta-Alanine <-> L-Glutamate + 3-Oxopropanoate | cytosol | 2.6.1.19, 2.6.1.55 | sscu:CEP64_10965 | -
3-Oxopropanoate:NAD+ oxidoreductase (decarboxylating, | 3-Oxopropanoate + NAD + CoA <-> NADH + CO2 + Acetyl-CoA | cytosol | 1.2.1.18, 1.2.1.27 | sscu:CEP64_10860 | -
3-Oxopropanoate:NADP+ oxidoreductase (decarboxylating, | NADP + CoA + 3-Oxopropanoate <-> NADPH + CO2 + Acetyl-CoA | cytosol | 1.2.1.18 | sscu:CEP64_10860 | -
Malonyl-CoA Decarboxylase | H+ + Malonyl-CoA -> CO2 + Acetyl-CoA | cytosol | 4.1.1.9 | sme:SMa0151 | -
3-Hydroxypropionyl-CoA hydro-lyase | 3-Hydroxypropanoyl-CoA <-> H2O + Acrylyl-CoA | cytosol | 4.2.1.116, 4.2.1.17 | dex:HWD60_13890 | -
Propanoyl-Coa:(Acceptor) 2,3-Oxidoreductase | Acrylyl-CoA + FADH2 -> FAD + Propionyl-CoA | cytosol | 1.3.99.3 | ctes:O987_26515 | -

Subsystem: beta-Alanine metabolism